MapMan bin: Chromatin organisation > post-translational histone modification > histone acetylation > NuA4 histone acetyltransferase complex
Species: Helianthus annuus
Database: MapMan bin assignment (PLAZA 5.0)
Identifier: 12.3.1.1
Parent bin: Chromatin organisation > post-translational histone modification > histone acetylation
Child terms with annotated genes: Chromatin organisation > post-translational histone modification > histone acetylation > NuA4 histone acetyltransferase complex > Piccolo module (9); Chromatin organisation > post-translational histone modification > histone acetylation > NuA4 histone acetyltransferase complex > assembly platform (5); Chromatin organisation > post-translational histone modification > histone acetylation > NuA4 histone acetyltransferase complex > TINTIN module (5); Chromatin organisation > post-translational histone modification > histone acetylation > NuA4 histone acetyltransferase complex > helicase component RVB (3); Chromatin organisation > post-translational histone modification > histone acetylation > NuA4 histone acetyltransferase complex > module shared with NuA4/SWR1 complexes (4)

Chromatin organisation > post-translational histone modification > histone acetylation > NuA4 histone acetyltransferase complex > Piccolo module (9):
- HanXRQChr02g0044231
- HanXRQChr04g0112651
- HanXRQChr11g0342751
- HanXRQChr17g0545561
- HanXRQChr03g0090411
- HanXRQChr08g0234351
- HanXRQChr17g0570801
- HanXRQChr03g0091411
- HanXRQChr01g0024701

Chromatin organisation > post-translational histone modification > histone acetylation > NuA4 histone acetyltransferase complex > assembly platform (5):
HanXRQChr14g0441401, HanXRQChr13g0414661, HanXRQChr04g0108091, HanXRQChr01g0015181, HanXRQChr14g0445581

Chromatin organisation > post-translational histone modification > histone acetylation > NuA4 histone acetyltransferase complex > TINTIN module (5):
HanXRQChr02g0038051, HanXRQChr12g0375301, HanXRQChr14g0449701, HanXRQChr15g0477061, HanXRQChr16g0529941

Chromatin organisation > post-translational histone modification > histone acetylation > NuA4 histone acetyltransferase complex > helicase component RVB (3):
HanXRQChr14g0452881, HanXRQChr12g0355061, HanXRQChr15g0492541

Chromatin organisation > post-translational histone modification > histone acetylation > NuA4 histone acetyltransferase complex > module shared with NuA4/SWR1 complexes (4):
HanXRQChr13g0389031, HanXRQChr06g0168071, HanXRQChr14g0441321, HanXRQChr11g0323331
